A KEGG organism pathway
Organism: Streptococcus pneumoniae INV200 (serotype 14) (Prokaryotes > Bacteria > Bacilli > Streptococcus)
Genes are placed on KEGG's reference pathway by orthology. The organism may not use every step.

## Reaction sequence 1 (genes listed for only part of it)
1) GTP => Formamidopyrimidine nucleoside triphosphate. GTP + H2O <=> Formamidopyrimidine nucleoside triphosphate (R00428, EC 3.5.4.16). Catalysed by GTP cyclohydrolase IA: folE (SPNINV200_02730).
2) Formamidopyrimidine nucleoside triphosphate => 2,5-Diaminopyrimidine nucleoside triphosphate. Formamidopyrimidine nucleoside triphosphate + H2O <=> 2,5-Diaminopyrimidine nucleoside triphosphate + Formate (R05046, EC 3.5.4.16). Catalysed by GTP cyclohydrolase IA: folE.
3) 2,5-Diaminopyrimidine nucleoside triphosphate <=> 2,5-Diamino-6-(5'-triphosphoryl-3',4'-trihydroxy-2'-oxopentyl)-amino-4-oxopyrimidine (R05048, EC 3.5.4.16). Catalysed by GTP cyclohydrolase IA: folE.
4) 2,5-Diamino-6-(5'-triphosphoryl-3',4'-trihydroxy-2'-oxopentyl)-amino-4-oxopyrimidine => 7,8-Dihydroneopterin 3'-triphosphate. 7,8-Dihydroneopterin 3'-triphosphate + H2O <=> 2,5-Diamino-6-(5'-triphosphoryl-3',4'-trihydroxy-2'-oxopentyl)-amino-4-oxopyrimidine (R04639, EC 3.5.4.16). Catalysed by GTP cyclohydrolase IA: folE.
5) 7,8-Dihydroneopterin 3'-triphosphate => Dihydroneopterin phosphate. Reaction R04638. No gene is listed for this step.
6) Dihydroneopterin phosphate => 7,8-Dihydroneopterin. Reaction R04621. No gene is listed for this step.
7) 7,8-Dihydroneopterin => 6-(Hydroxymethyl)-7,8-dihydropterin. 7,8-Dihydroneopterin <=> Glycolaldehyde + 6-(Hydroxymethyl)-7,8-dihydropterin (R03504, EC 4.1.2.25). Catalysed by dihydroneopterin aldolase / 2-amino-4-hydroxy-6-hydroxymethyldihydropteridine diphosphokinase: SPNINV200_02740.
8) 6-(Hydroxymethyl)-7,8-dihydropterin => 6-Hydroxymethyl-7,8-dihydropterin diphosphate. ATP + 6-(Hydroxymethyl)-7,8-dihydropterin <=> AMP + 6-Hydroxymethyl-7,8-dihydropterin diphosphate (R03503, EC 2.7.6.3). Catalysed by dihydroneopterin aldolase / 2-amino-4-hydroxy-6-hydroxymethyldihydropteridine diphosphokinase: SPNINV200_02740.
9) From the product of step 7: 6-(Hydroxymethyl)-7,8-dihydropterin => Dihydropteroate. 6-(Hydroxymethyl)-7,8-dihydropterin + 4-Aminobenzoate <=> Dihydropteroate + H2O (R03066, EC 2.5.1.15). Catalysed by dihydropteroate synthase: folP (SPNINV200_02710).
10) From the product of step 8: 6-Hydroxymethyl-7,8-dihydropterin diphosphate => Dihydropteroate. 6-Hydroxymethyl-7,8-dihydropterin diphosphate + 4-Aminobenzoate <=> Diphosphate + Dihydropteroate (R03067, EC 2.5.1.15). Catalysed by dihydropteroate synthase: folP.
11) Dihydropteroate => Dihydrofolate. ATP + Dihydropteroate + L-Glutamate <=> ADP + Orthophosphate + Dihydrofolate (R02237, EC 6.3.2.12, 6.3.2.17). Catalysed by dihydrofolate synthase / folylpolyglutamate synthase: folC (SPNINV200_02720), SPNINV200_01820.
12) Dihydrofolate <=> Tetrahydrofolate. Tetrahydrofolate + NAD+ <=> Dihydrofolate + NADH + H+ (R00936, EC 1.5.1.3). Catalysed by dihydrofolate reductase: dyr (SPNINV200_14080). Alternatively: Tetrahydrofolate + NADP+ <=> Dihydrofolate + NADPH + H+ (R00939, EC 1.5.1.3). Catalysed by dihydrofolate reductase: dyr.

## Further reactions
* GTP => 2,5-Diamino-6-(5-phospho-D-ribosylamino)pyrimidin-4(3H)-one. GTP + 4 H2O <=> Formate + 2,5-Diamino-6-(5-phospho-D-ribosylamino)pyrimidin-4(3H)-one + 2 Orthophosphate (R00425, EC 3.5.4.25). Catalysed by 3,4-dihydroxy 2-butanone 4-phosphate synthase / GTP cyclohydrolase II: ribA (SPNINV200_01660).
* 7-Cyano-7-carbaguanine => 7-Aminomethyl-7-carbaguanine. 7-Aminomethyl-7-carbaguanine + 2 NADP+ <=> 7-Cyano-7-carbaguanine + 2 NADPH + 2 H+ (R07605, EC 1.7.1.13). Catalysed by 7-cyano-7-deazaguanine reductase: SPNINV200_15960.
* Dihydrofolate <=> Folate. Dihydrofolate + NAD+ <=> Folate + NADH + H+ (R02235, EC 1.5.1.3). Catalysed by dihydrofolate reductase: dyr.
* Folate => Tetrahydrofolate. Tetrahydrofolate + 2 NAD+ <=> Folate + 2 NADH + 2 H+ (R00937, EC 1.5.1.3). Catalysed by dihydrofolate reductase: dyr.
* Tetrahydrofolate <=> THF-L-glutamate. ATP + Tetrahydrofolate + L-Glutamate <=> ADP + Orthophosphate + THF-L-glutamate (R00942, EC 6.3.2.17). Catalysed by dihydrofolate synthase / folylpolyglutamate synthase: folC, SPNINV200_01820.
* Folate => Tetrahydrofolate. Tetrahydrofolate + 2 NADP+ <=> Folate + 2 NADPH + 2 H+ (R00940, EC 1.5.1.3). Catalysed by dihydrofolate reductase: dyr.
* Dihydrofolate <=> Folate. Dihydrofolate + NADP+ <=> Folate + NADPH + H+ (R02236, EC 1.5.1.3). Catalysed by dihydrofolate reductase: dyr.
* 7,8-Dihydrobiopterin => Tetrahydrobiopterin. Tetrahydrobiopterin + NADP+ <=> 7,8-Dihydrobiopterin + NADPH + H+ (R11765, EC 1.5.1.3). Catalysed by dihydrofolate reductase: dyr.
* Chorismate => 4-Amino-4-deoxychorismate. Chorismate + L-Glutamine <=> 4-Amino-4-deoxychorismate + L-Glutamate (R01716, EC 2.6.1.85). Catalysed by para-aminobenzoate synthetase / 4-amino-4-deoxychorismate lyase: pabB (SPNINV200_05870).
* 4-Amino-4-deoxychorismate => 4-Aminobenzoate. 4-Amino-4-deoxychorismate <=> 4-Aminobenzoate + Pyruvate (R05553, EC 4.1.3.38). Catalysed by para-aminobenzoate synthetase / 4-amino-4-deoxychorismate lyase: pabB.
* THF-polyglutamate <=> THF-polyglutamate. ATP + THF-polyglutamate(n) + L-Glutamate <=> ADP + Orthophosphate + THF-polyglutamate(n+1) (R04241, EC 6.3.2.17). Catalysed by dihydrofolate synthase / folylpolyglutamate synthase: folC, SPNINV200_01820.

## Compounds on the reference map, across all species
GTP; Tetrahydrofolate; 5-Phospho-alpha-D-ribose 1-diphosphate; 4-Hydroxybenzoate; Chorismate; Glycolaldehyde; Dihydrobiopterin; Tetrahydrobiopterin; Dihydrofolate; Folate; 4-Aminobenzoate; Sepiapterin; Dihydropteroate; 5,6,7,8-Tetrahydromethanopterin; 6-(Hydroxymethyl)-7,8-dihydropterin; 2,5-Diamino-6-(5-phospho-D-ribosylamino)pyrimidin-4(3H)-one; Pyrimidodiazepine; 7,8-Dihydrobiopterin; THF-polyglutamate; 6-Pyruvoyltetrahydropterin; 6-Lactoyl-5,6,7,8-tetrahydropterin; 6-Hydroxymethyl-7,8-dihydropterin diphosphate; 7,8-Dihydroneopterin; 7,8-Dihydroneopterin 3'-triphosphate; Formamidopyrimidine nucleoside triphosphate; 2,5-Diaminopyrimidine nucleoside triphosphate; Molybdopterin; Dihydroneopterin phosphate; Neopterin; 7,8-Dihydromethanopterin; 2,5-Diamino-6-(5'-triphosphoryl-3',4'-trihydroxy-2'-oxopentyl)-amino-4-oxopyrimidine; Biopterin; THF-L-glutamate; 4-Amino-4-deoxychorismate; 4a-Hydroxytetrahydrobiopterin; 7-Cyano-7-carbaguanine; 7-Aminomethyl-7-carbaguanine; Molybdoenzyme molybdenum cofactor; Precursor Z; Tetrahydrosarcinapterin; Adenylated molybdopterin; Guanylyl molybdenum cofactor; 6-Carboxy-5,6,7,8-tetrahydropterin; 7-Carboxy-7-carbaguanine; L-threo-Tetrahydrobiopterin; 4-(beta-D-Ribofuranosyl)aniline 5'-phosphate; N-[(7,8-Dihydropterin-6-yl)methyl]-4-(beta-D-ribofuranosyl)aniline 5'-phosphate; 7,8-Dihydroneopterin 2'-phosphate; 7,8-Dihydroneopterin 2',3'-cyclic phosphate; 5,6,7,8-Tetrahydromonapterin; 7,8-Dihydromonapterin; 7,8-Dihydroxanthopterin; 7,8-Dihydromonapterin 3'-triphosphate; 4-(beta-D-Ribofuranosyl)phenol 5'-phosphate; (8S)-3',8-Cyclo-7,8-dihydroguanosine 5'-triphosphate; Cytidylyl molybdenum cofactor; Thio-molybdenum cofactor; 6-(1'-Hydroxy-2'-oxopropyl)-tetrahydropterin

This pathway is Folate biosynthesis - Streptococcus pneumoniae INV200 (serotype 14).
KEGG pathway snv00790
Class: Metabolism > Metabolism of cofactors and vitamins

## Related pathways
* Purine metabolism; Benzoate degradation; Phenylalanine, tyrosine and tryptophan biosynthesis; One carbon pool by folate; Methane metabolism
